One subsystem of EMBL GEMs Polynucleobacter cosmopolitanus MWH MoIso2, a genome-scale metabolic model of Polynucleobacter cosmopolitanus MWH MoIso2: 11 reactions and 10 genes.
The model file names no subsystems; reactions are grouped by the subsystem or pathway that their identifiers have in BiGG, VMH, KEGG or MetaCyc, so a group may be only a fragment of its pathway.

1. Adenosylhomocysteinase, EC 3.3.1.1
   S-Adenosyl-L-homocysteine + H2O <=> Adenosine + L-Homocysteine  (cytosol)
   Genes: WP_089514894.1

2. Methionine synthase, EC 2.1.1.13
   5-Methyltetrahydrofolate + L-Homocysteine => H+ + L-Methionine + 5,6,7,8-Tetrahydrofolate  (cytosol)
   Genes: WP_089514864.1 or WP_089514875.1

3. Methionine adenosyltransferase, EC 2.5.1.6
   ATP + H2O + L-Methionine => S-Adenosyl-L-methionine + Phosphate + Diphosphate  (cytosol)
   Genes: WP_089514895.1

4. Methionine oxidation (spontaneous)
   Hydrogen peroxide + L-Methionine => H2O + L-Methionine Sulfoxide  (cytosol)
   Genes: none (spontaneous)

5. L-methionine-S-oxide reductase, EC 1.8.4.14
   L-Methionine Sulfoxide + Reduced thioredoxin => H2O + L-Methionine + Oxidized thioredoxin  (cytosol)
   Genes: WP_089515370.1

6. Methionine oxidation 2 (spontaneous)
   Hydrogen peroxide + L-Methionine => H2O + L-methionine-R-sulfoxide  (cytosol)
   Genes: none (spontaneous)

7. L-methionine-R-sulfoxide reductase, EC 1.8.4.14
   L-methionine-R-sulfoxide + Reduced thioredoxin => H2O + L-Methionine + Oxidized thioredoxin  (cytosol)
   Genes: WP_089515370.1 or (WP_089516562.1 and WP_089516669.1)

8. METS, EC 2.1.1.13
   5-Methyltetrahydrofolate + L-Homocysteine => L-Methionine + 5,6,7,8-Tetrahydrofolate  (cytosol)
   Genes: WP_089514875.1

9. Homoserine O trans acetylase, EC 2.3.1.31
   Acetyl-CoA + L-Homoserine <=> Coenzyme A + O Acetyl L homoserine  (cytosol)
   Genes: WP_089514900.1 and WP_089514901.1

10. Metb1, EC 2.5.1.48
   L-Cysteine + O Acetyl L homoserine => Acetate + L-Cystathionine + H+  (cytosol)

11. Cystathionine b-lyase, EC 4.4.1.8
   L-Cystathionine + H2O => L-Homocysteine + Ammonium + Pyruvate  (cytosol)
   Genes: WP_089516255.1

Subsystem: Methionine Metabolism